Organism: Candidatus Methylomirabilis lanthanidiphila. Proteins placed by automatic annotation (unreviewed entries).

Sub-pathway: (S)-tetrahydrodipicolinate from L-aspartate
Step 1 of 4: aspartate kinase (EC 2.7.2.4). Genes: MELA_00221 (A0A564ZFC9)
  L-aspartate + ATP = 4-phospho-L-aspartate + ADP [RHEA:23776]
Step 2 of 4: aspartate-semialdehyde dehydrogenase (EC 1.2.1.11). Genes: asd (MELA_00559, A0A564ZG98)
  L-aspartate 4-semialdehyde + phosphate + NADP(+) = 4-phospho-L-aspartate + NADPH + H(+) [RHEA:24284]
Step 3 of 4: 4-hydroxy-tetrahydrodipicolinate synthase (EC 4.3.3.7). Genes: dapA (MELA_00539, A0A564ZG78)
  L-aspartate 4-semialdehyde + pyruvate = (2S,4S)-4-hydroxy-2,3,4,5-tetrahydrodipicolinate + H2O + H(+) [RHEA:34171]
Step 4 of 4: 4-hydroxy-tetrahydrodipicolinate reductase (EC 1.17.1.8). Genes: dapB (MELA_00538, A0A564ZHN3)
  (S)-2,3,4,5-tetrahydrodipicolinate + NAD(+) + H2O = (2S,4S)-4-hydroxy-2,3,4,5-tetrahydrodipicolinate + NADH + H(+) [RHEA:35323]
  (S)-2,3,4,5-tetrahydrodipicolinate + NADP(+) + H2O = (2S,4S)-4-hydroxy-2,3,4,5-tetrahydrodipicolinate + NADPH + H(+) [RHEA:35331]

Sub-pathway: LL-2,6-diaminopimelate from (S)-tetrahydrodipicolinate (aminotransferase route)
Step 1 of 1: LL-diaminopimelate aminotransferase (EC 2.6.1.83). Genes: MELA_00536 (A0A564ZFS2)
  (2S,6S)-2,6-diaminopimelate + 2-oxoglutarate = (S)-2,3,4,5-tetrahydrodipicolinate + L-glutamate + H2O + H(+) [RHEA:23988]

Sub-pathway: DL-2,6-diaminopimelate from LL-2,6-diaminopimelate
Step 1 of 1: diaminopimelate epimerase (EC 5.1.1.7). Genes: dapF (MELA_00540, A0A564ZFW3)
  (2S,6S)-2,6-diaminopimelate = meso-2,6-diaminopimelate [RHEA:15393]

Sub-pathway: L-lysine from DL-2,6-diaminopimelate
Step 1 of 1: diaminopimelate decarboxylase (EC 4.1.1.20). Genes: lysA (MELA_00541, A0A564ZFT5)
  meso-2,6-diaminopimelate + H(+) = L-lysine + CO2 [RHEA:15101]

Pathway: L-lysine biosynthesis via DAP pathway (amino-acid biosynthesis) in Candidatus Methylomirabilis lanthanidiphila.
